Protein processing in endoplasmic reticulum - Tuber melanosporum
KEGG pathway tml04141
Organism: Tuber melanosporum (Eukaryotes > Fungi > Ascomycetes > Pezizomycetes)
Derived from the reference map by orthology, which does not show that the pathway is active here.
Class: Genetic Information Processing > Folding, sorting and degradation

Interactions and regulation (reference wiring, genes placed by orthology)
Key: -> activation, -| inhibition, => induced expression, =| repressed expression, --- binding, -+- dissociation, ..> indirect effect, -/- lost interaction, ... state change.
GSTUM_00005649001 [SEC13]/GSTUM_00008590001 [SEC31] --- GSTUM_00005843001 [SEC23]/GSTUM_00007691001 [SEC24]/GSTUM_00010405001 [SEC24]; GSTUM_00012085001 [SAR1]
GSTUM_00009630001 [ERO1LB] -> GSTUM_00006762001 [PDIA1]/GSTUM_00007956001 [PDIA6]/GSTUM_00010820001 [EPS1]
GSTUM_00008940001 [BCAP31] --- GSTUM_00005235001 [SEC61A]/GSTUM_00005098001 [SEC61B]/GSTUM_00000005001 [SEC61G]
GSTUM_00003896001 [UBXN1_4]/GSTUM_00011709001 [NSFL1C] --- GSTUM_00010158001 [VCP]
GSTUM_00008787001 [NPLOC4] --- GSTUM_00010158001 [VCP]; GSTUM_00009346001 [UFD1]

Genes
GSTUM_00005235001: hypothetical protein [K10956]
GSTUM_00005098001: hypothetical protein [K09481]
GSTUM_00000005001: hypothetical protein [K07342]
GSTUM_00003357001: hypothetical protein [K12275]
GSTUM_00007528001: hypothetical protein [K09540]
GSTUM_00004764001: hypothetical protein [K12666]
GSTUM_00002436001: hypothetical protein [K12667]
GSTUM_00010257001: hypothetical protein [K12668]
GSTUM_00005486001: hypothetical protein [K12669]
GSTUM_00005348001: hypothetical protein [K12670]
GSTUM_00011157001: hypothetical protein [K07151; EC 2.4.99.18]
GSTUM_00006099001: hypothetical protein [K01228; EC 3.2.1.106]
GSTUM_00002998001: hypothetical protein [K09486]
GSTUM_00010477001: hypothetical protein [K09490; EC 5.6.1.10]
GSTUM_00007480001: hypothetical protein [K09523]
GSTUM_00005543001: hypothetical protein [K14002]
GSTUM_00003340001: hypothetical protein [K05546; EC 3.2.1.207]
GSTUM_00000285001: hypothetical protein [K08288]
GSTUM_00008824001: hypothetical protein [K08054]
GSTUM_00006238001: hypothetical protein [K01230; EC 3.2.1.113]
GSTUM_00006375001: hypothetical protein [K01230; EC 3.2.1.113]
GSTUM_00008220001: hypothetical protein [K01230; EC 3.2.1.113]
GSTUM_00001932001: hypothetical protein [K23741; EC 3.2.1.209]
GSTUM_00010201001: hypothetical protein [K10082]
GSTUM_00005885001: hypothetical protein [K10080]
GSTUM_00012085001: hypothetical protein [K07953; EC 3.6.5.-]
GSTUM_00005649001: hypothetical protein [K14004]
GSTUM_00008590001: hypothetical protein [K14005]
GSTUM_00005843001: hypothetical protein [K14006]
GSTUM_00007691001: hypothetical protein [K14007]
GSTUM_00010405001: hypothetical protein [K14007]
GSTUM_00003782001: hypothetical protein [K11718; EC 2.4.1.-]
GSTUM_00006762001: hypothetical protein [K09580; EC 5.3.4.1]
GSTUM_00007956001: hypothetical protein [K09584; EC 5.3.4.1]
GSTUM_00010820001: hypothetical protein [K13996; EC 5.3.4.1]
GSTUM_00009630001: hypothetical protein [K10976; EC 1.8.4.-]
GSTUM_00001576001: hypothetical protein [K10088]
GSTUM_00008940001: hypothetical protein [K14009]
GSTUM_00004467001: hypothetical protein [K13989]
GSTUM_00006136001: hypothetical protein [K13989]
GSTUM_00003896001: hypothetical protein [K24348]
GSTUM_00011709001: hypothetical protein [K14012]
GSTUM_00010158001: hypothetical protein [K13525]
GSTUM_00008787001: hypothetical protein [K14015]
GSTUM_00009346001: hypothetical protein [K14016]
GSTUM_00000288001: hypothetical protein [K03283]
GSTUM_00008839001: hypothetical protein [K03283]
GSTUM_00001300001: hypothetical protein [K09503]
GSTUM_00003549001: hypothetical protein [K09503]
GSTUM_00004954001: hypothetical protein [K09518]
GSTUM_00012114001: hypothetical protein [K04079]
GSTUM_00006161001: hypothetical protein [K09562]
GSTUM_00008756001: hypothetical protein [K13993]
GSTUM_00006280001: hypothetical protein [K13719; EC 3.1.2.-]
GSTUM_00000086001: hypothetical protein [K14018]
GSTUM_00006514001: hypothetical protein [K10839]
GSTUM_00001682001: hypothetical protein [K04523]
GSTUM_00011266001: hypothetical protein [K01456; EC 3.5.1.52]
GSTUM_00003915001: hypothetical protein [K10597; EC 2.3.2.27]
GSTUM_00002346001: hypothetical protein [K03237]
GSTUM_00011029001: hypothetical protein [K08852; EC 2.7.11.1, 3.1.26.-]
GSTUM_00009529001: hypothetical protein [K10661; EC 2.3.2.27]
GSTUM_00005761001: hypothetical protein [K10578; EC 2.3.2.23]
GSTUM_00002788001: hypothetical protein [K04554; EC 2.3.2.23]
GSTUM_00006934001: hypothetical protein [K10575; EC 2.3.2.23]
GSTUM_00001134001: hypothetical protein [K04555; EC 2.3.2.23]
GSTUM_00006402001: hypothetical protein [K14022]
GSTUM_00001209001: hypothetical protein [K10601; EC 2.3.2.27]
GSTUM_00005070001: hypothetical protein [K14026]
GSTUM_00000554001: hypothetical protein [K09561; EC 2.3.2.27]
GSTUM_00000245001: hypothetical protein [K06689; EC 2.3.2.23]
GSTUM_00002417001: hypothetical protein [K03868; EC 2.3.2.32]
GSTUM_00002124001: hypothetical protein [K03347]
GSTUM_00006439001: hypothetical protein [K03094]
